Ovarian steroidogenesis - Balaenoptera acutorostrata scammoni (minke whale)
KEGG pathway bacu04913
Organism: Balaenoptera acutorostrata scammoni (minke whale) (Eukaryotes > Animals > Mammals > Artiodactyla)
Projected from a reference pathway through KEGG orthologs, so not all of it need apply to this organism.
Class: Organismal Systems > Endocrine system

The ovarian steroids, 17-beta estradiol (E2) and progesterone (P4), are critical for normal uterine function, establishment and maintenance of pregnancy, and mammary gland development. Furthermore, the local effects that are essential for normal ovarian physiology are dependent on the endocrine, paracrine, and autocrine actions of E2, P4, and androgens. In most mammals (including humans and mice), ovarian steroidogenesis occurs according to the two-cell/two-gonadotropin theory. This theory describes how granulosa and theca cells work together to make the ovarian steroids. Theca cells respond to LH signaling by increasing the expression of enzymes necessary for the conversion of cholesterol to androgens, such as androstenedione (A) and testosterone (T). Granulosa cells respond to FSH signaling by increasing the expression of enzymes necessary for the conversion of theca-derived androgens into estrogens (E2 and estrone).

Interactions and regulation (reference wiring, genes placed by orthology):
- CGA/LHB activates LHCGR.
- LHCGR activates GNAS/103004158 [GNAS].
- GNAS/103004158 [GNAS] activates ADCY1 group (ADCY1, ADCY2, ADCY3, ADCY4, ADCY5, ADCY6, ADCY7, ADCY8, ADCY9) and PLA2G4B group (PLA2G4B, PLA2G4F, PLA2G4D, PLA2G4E, PLA2G4A).
- ADCY1 group activates 3',5'-Cyclic AMP.
- 3',5'-Cyclic AMP activates PRKACA/PRKACB, PLA2G4B group and ACOT4/ACOT2.
- PRKACA/PRKACB indirectly induces expression of STAR, 103007900 [CYP17A] and 103015346 [HSD3B].
- INS activates INSR.
- IGF1 activates IGF1R.
- CGA/FSHB/103010492 [FSHB] activates FSHR.
- FSHR activates GNAS/103004158 [GNAS].
- PRKACA/PRKACB indirectly induces expression of 103011787 [CYP19A]/103012080 [CYP19A], HSD17B2/103002145 [AKR1C3]/103003050 [AKR1C3] and HSD17B1/HSD17B7/103017434 [HSD17B1].

Genes:
- 103017434: estradiol 17-beta-dehydrogenase 1-like [K00044; EC 1.1.1.62]
- HSD17B1 (103019221): estradiol 17-beta-dehydrogenase 1-like [K00044; EC 1.1.1.62]
- 103015346: 3 beta-hydroxysteroid dehydrogenase/Delta 5-->4-isomerase-like [K00070; EC 1.1.1.145, 5.3.3.1]
- ALOX5 (103009115): arachidonate 5-lipoxygenase [K00461; EC 1.13.11.34]
- 103011342: cholesterol side-chain cleavage enzyme, mitochondrial-like [K00498; EC 1.14.15.6]
- 103007900: steroid 17-alpha-hydroxylase/17,20 lyase-like [K00512; EC 1.14.14.19, 1.14.14.32]
- ACOT4 (102997243): acyl-CoA thioesterase 4 [K01068; EC 3.1.2.2]
- ACOT2 (103004901): acyl-CoA thioesterase 2 [K01068; EC 3.1.2.2]
- 103002145: dihydrodiol dehydrogenase 3-like [K04119; EC 1.1.1.51, 1.1.1.188, 1.1.1.213, 1.1.1.357]
- 103003050: aldo-keto reductase family 1 member C3 homolog [K04119; EC 1.1.1.51, 1.1.1.188, 1.1.1.213, 1.1.1.357]
- FSHR (102997562): follicle stimulating hormone receptor [K04247]
- LHCGR (103019345): luteinizing hormone/choriogonadotropin receptor [K04248]
- PRKACA (103000011): protein kinase cAMP-activated catalytic subunit alpha [K04345; EC 2.7.11.11]
- PRKACB (103008319): protein kinase cAMP-activated catalytic subunit beta [K04345; EC 2.7.11.11]
- INS (103021022): insulin [K04526]
- INSR (103018249): insulin receptor [K04527; EC 2.7.10.1]
- 103004158: neuroendocrine secretory protein 55-like [K04632]
- GNAS (103004432): GNAS complex locus [K04632]
- IGF1R (103015537): insulin like growth factor 1 receptor [K05087; EC 2.7.10.1]
- FSHB (102997225): follitropin subunit beta-like [K05250]
- 103010492: follitropin subunit beta-like [K05250]
- IGF1 (103014780): insulin like growth factor 1 [K05459]
- BMP15 (103010771): bone morphogenetic protein 15-like [K05498]
- 103008057: cytochrome P450 1A1-like [K07408; EC 1.14.14.1]
- 103004066: cytochrome P450 1B1-like [K07410; EC 1.14.14.1]
- 103011787: aromatase-like [K07434; EC 1.14.14.14]
- 103012080: aromatase-like [K07434; EC 1.14.14.14]
- ADCY1 (102998650): adenylate cyclase 1 [K08041; EC 4.6.1.1]
- ADCY2 (103020085): adenylate cyclase 2 [K08042; EC 4.6.1.1]
- ADCY3 (103020845): adenylate cyclase 3 [K08043; EC 4.6.1.1]
- ADCY4 (103005549): adenylate cyclase 4 [K08044; EC 4.6.1.1]
- ADCY5 (103006764): adenylate cyclase 5 [K08045; EC 4.6.1.1]
- ADCY6 (103014094): adenylate cyclase 6 [K08046; EC 4.6.1.1]
- ADCY7 (102997912): adenylate cyclase 7 [K08047; EC 4.6.1.1]
- ADCY8 (103019172): adenylate cyclase 8 [K08048; EC 4.6.1.1]
- ADCY9 (103016058): adenylate cyclase 9 [K08049; EC 4.6.1.1]
- LHB (103020549): luteinizing hormone beta polypeptide [K08521]
- CGA (103006767): glycoprotein hormones, alpha polypeptide [K08522]
- PTGS2 (102999195): prostaglandin-endoperoxide synthase 2 [K11987; EC 1.14.99.1]
- LDLR (103002602): low density lipoprotein receptor [K12473]
- HSD17B2 (103014202): hydroxysteroid 17-beta dehydrogenase 2 [K13368; EC 1.1.1.62, 1.1.1.239]
- HSD17B7 (103014331): hydroxysteroid 17-beta dehydrogenase 7 [K13373; EC 1.1.1.62, 1.1.1.270]
- SCARB1 (103014321): scavenger receptor class B member 1 [K13885]
- PLA2G4B (102999275): phospholipase A2 group IVB [K16342; EC 3.1.1.4]
- PLA2G4F (103008898): phospholipase A2 group IVF [K16342; EC 3.1.1.4]
- PLA2G4D (103009192): phospholipase A2 group IVD [K16342; EC 3.1.1.4]
- PLA2G4E (103012091): cytosolic phospholipase A2 epsilon-like [K16342; EC 3.1.1.4]
- PLA2G4A (103012675): cytosolic phospholipase A2-like [K16342; EC 3.1.1.4]
- BMP6 (103006553): bone morphogenetic protein 6 [K16620]
- STAR (103013722): steroidogenic acute regulatory protein, mitochondrial [K16931]
